Purine salvage in Rathayibacter toxicus 70137

Genome GCF_000875675.1 (Actinomycetota); 3 of 5 orthologous groups present.

- XapA, Purine nucleoside phosphorylase (COG0005; EC 2.4.2.1): TI83_RS08975 (WP_027691757.1, 277 aa)
  (1) a purine D-ribonucleoside + phosphate = a purine nucleobase + alpha-D-ribose 1-phosphate. (2) a purine 2'-deoxy-D-ribonucleoside + phosphate = a purine nucleobase + 2-deoxy-alpha-D-ribose 1-phosphate
- Apt, Adenine/guanine phosphoribosyltransferases (COG0503; EC 2.4.2.7): TI83_RS03740 (WP_027692412.1, 177 aa), TI83_RS10290 (WP_042734375.1, 181 aa)
  AMP + diphosphate = 5-phospho-alpha-D-ribose 1-diphosphate + adenine
- HptA, Hypoxanthine-guanine phosphoribosyltransferase (COG0634; EC 2.4.2.8): TI83_RS10455 (WP_027692068.1, 183 aa)
  IMP + diphosphate = hypoxanthine + 5-phospho-alpha-D-ribose 1-diphosphate
Not found in this genome: DeoD (COG0813), Hpt1 (COG2236)
